amino acid metabolism > synthesis > serine-glycine-cysteine group > glycine > serine glyoxylate aminotransferase;amino acid metabolism > synthesis > central amino acid metabolism > alanine > alanine-glyoxylate aminotransferase;PS > photorespiration
Chlamydomonas reinhardtii, MapMan bin assignment (MapMan 3, JGI v5.5)

Parent bin: amino acid metabolism > synthesis > serine-glycine-cysteine group > glycine > serine glyoxylate aminotransferase;amino acid metabolism > synthesis > central amino acid metabolism > alanine > alanine-glyoxylate aminotransferase;PS
Child terms with annotated genes: amino acid metabolism > synthesis > serine-glycine-cysteine group > glycine > serine glyoxylate aminotransferase;amino acid metabolism > synthesis > central amino acid metabolism > alanine > alanine-glyoxylate aminotransferase;PS > photorespiration > aminotransferases peroxisomal (2)

amino acid metabolism > synthesis > serine-glycine-cysteine group > glycine > serine glyoxylate aminotransferase;amino acid metabolism > synthesis > central amino acid metabolism > alanine > alanine-glyoxylate aminotransferase;PS > photorespiration > aminotransferases peroxisomal (2):
CHLRE_01g005150v5, CHLRE_06g294650v5
